EMBL GEMs Rickettsia rhipicephali str 3 7 female6 CWPP: Oxidative Phosphorylation
Organism: Rickettsia rhipicephali str 3 7 female6 CWPP
6 reactions and 8 genes.
The model file names no subsystems; reactions are grouped by the subsystem or pathway that their identifiers have in BiGG, VMH, KEGG or MetaCyc, so a group may be only a fragment of its pathway.

1. Cytochrome oxidase bd (ubiquinol-8: 2 protons) (periplasm) (CYTBDpp)
   2 H+ [cytosol] + 0.5 O2 [cytosol] + Ubiquinol-8 [cytosol] -> H2O [cytosol] + Ubiquinone-8 [cytosol] + 2 H+ [periplasm]
   Genes: WP_014408313.1 and WP_014408314.1

2. NADH dehydrogenase (ubiquinone-8 ) (NADH5)
   H+ + NADH + Ubiquinone-8 -> NAD+ + Ubiquinol-8  (cytosol)
   Genes: WP_014408758.1

3. NAD transhydrogenase (NADTRHD), EC 1.6.1.3
   NAD+ + NADPH -> NADH + NADP+  (cytosol)
   Genes: WP_014408061.1 and WP_014408165.1

4. NAD(P) transhydrogenase (THD2), EC 1.6.1.1
   NADH [cytosol] + NADP+ [cytosol] + 2 H+ [extracellular space] -> 2 H+ [cytosol] + NAD+ [cytosol] + NADPH [cytosol]
   Genes: WP_014408061.1 and WP_014408165.1

5. NAD(P) transhydrogenase (periplasm) (THD2pp), EC 1.6.1.1
   NADH [cytosol] + NADP+ [cytosol] + 2 H+ [periplasm] -> 2 H+ [cytosol] + NAD+ [cytosol] + NADPH [cytosol]
   Genes: WP_014408061.1 and WP_014408165.1

6. Thioredoxin reductase (NADPH) (TRDR), EC 1.8.1.9
   H+ + NADPH + Oxidized thioredoxin -> NADP+ + Reduced thioredoxin  (cytosol)
   Genes: WP_014408605.1 or WP_014408615.1 or (WP_014408103.1 and WP_014408605.1)

Genes: WP_014408313.1, WP_014408314.1, WP_014408758.1, WP_014408061.1, WP_014408165.1, WP_014408605.1, WP_014408615.1, WP_014408103.1